Glycogen biosynthesis in Pararhodobacter marinus

Class: Glycan biosynthesis. Proteins placed by automatic annotation (unreviewed entries).

Member: glucose-1-phosphate adenylyltransferase (EC 2.7.7.27). Genes: glgC (C4N9_02805, A0A2U2CFP3)
  alpha-D-glucose 1-phosphate + ATP + H(+) = ADP-alpha-D-glucose + diphosphate [RHEA:12120]
Member: starch synthase (EC 2.4.1.21). Genes: glgA (C4N9_02800, A0A2U2CG07)
  [(1->4)-alpha-D-glucosyl](n) + ADP-alpha-D-glucose = [(1->4)-alpha-D-glucosyl](n+1) + ADP + H(+) [RHEA:18189]
Other members. Genes: glgB (C4N9_02810, A0A2U2CFQ3)
